Pathway: Teichoic acid biosynthesis - Caproiciproducens sp. NJN-50
KEGG pathway capr00552
Organism: Caproiciproducens sp. NJN-50 (Prokaryotes > Bacteria > Clostridia > Caproiciproducens)
Genes are placed on KEGG's reference pathway by orthology. The organism may not use every step.
Only part of this genome's gene assignments is listed here.
Class: Metabolism > Glycan biosynthesis and metabolism

Teichoic acids (TAs) are a class of cell surface glycopolymers found in the cell wall of Gram-positive bacteria. They are anionic polymers consisting of glycerol phosphate (GroP) or ribitol phosphate (RboP) repeat units linked by phosphodiester bonds. There are two types of teichoic acids: wall teichoic acid (WTA), which is attached to peptidoglycan by a disaccharide linkage unit, and lipoteichoic acid (LTA), which is attached to the plasma membrane by the Glc-DAG anchor. The repat units of both WTA and LTA may further be modified by glycosyl residues and/or D-alanine esters, generating structural variations.

Reactions
* di-trans,poly-cis-Undecaprenyl diphosphate => di-trans,poly-cis-Undecaprenyl phosphate. di-trans,poly-cis-Undecaprenyl diphosphate + H2O <=> di-trans,poly-cis-Undecaprenyl phosphate + Orthophosphate (R05627, EC 3.6.1.27). Catalysed by undecaprenyl-diphosphatase: EQM14_12320.
* UDP-D-glucose + 1,2-Diacyl-sn-glycerol => beta-Glc-DAG. UDP-D-glucose + 1,2-Diacyl-sn-glycerol <=> UDP + beta-Glc-DAG (R12898, EC 2.4.1.315). Catalysed by processive 1,2-diacylglycerol beta-glucosyltransferase: EQM14_00285.
* UDP-D-glucose + beta-Glc-DAG => Glc2-DAG. UDP-D-glucose + beta-Glc-DAG <=> UDP + Glc2-DAG (R12899, EC 2.4.1.315). Catalysed by processive 1,2-diacylglycerol beta-glucosyltransferase: EQM14_00285.
